CoA synthesis in Coprococcus eutactus ERR1022477
Subsystem of AGORA2 Coprococcus eutactus ERR1022477, a genome-scale metabolic model of Coprococcus eutactus ERR1022477, version 2.01. It holds 10 reactions and 7 genes.

reaction | equation | compartment | EC | gene rule | PMID
ACPS1: acyl-carrier protein synthase | apoprotein + CoA => acyl carrier protein + H+ + adenosine 3,5-bismonophosphate(4-) | cytosol | 2.7.8.7 | - | -
MOHMT: 3-methyl-2-oxobutanoate hydroxymethyltransferase | 3-methyl-2-oxobutanoate + H2O + 5,10-Methylenetetrahydrofolate => 2-Dehydropantoate + 5,6,7,8-Tetrahydrofolate | cytosol | 2.1.2.11 | ERR1022477.contigs.RAST.CDS.188 | -
DPRr: 2 dehydropantoate 2 reductase | 2-Dehydropantoate + H+ + NADPH <=> NADP+ + (R)-Pantoate | cytosol | 1.1.1.169 | ERR1022477.contigs.RAST.CDS.2189 | -
PANTS: pantothenate synthase | beta-alanine + ATP + (R)-Pantoate => AMP + H+ + (R)-Pantothenate + Diphosphate | cytosol | 6.3.2.1 | ERR1022477.contigs.RAST.CDS.187 | -
PNTK: Pantothenate Kinase | ATP + (R)-Pantothenate => D-4-Phosphopantothenate + ADP + H+ | cytosol | 2.7.1.33 | ERR1022477.contigs.RAST.CDS.2712 | -
PPNCL3: Phosphopantothenate-Cysteine Ligase | D-4-Phosphopantothenate + ATP + L-cysteine => N-((R)-4-Phosphopantothenoyl)-L-cysteine + AMP + H+ + Diphosphate | cytosol | 6.3.2.-, 6.3.2.5 | ERR1022477.contigs.RAST.CDS.186 | -
PPCDC: Phosphopantothenoylcysteine Decarboxylase | N-((R)-4-Phosphopantothenoyl)-L-cysteine + H+ => CO2 + Pantetheine 4-phosphate | cytosol | 4.1.1.36 | ERR1022477.contigs.RAST.CDS.186 and ERR1022477.contigs.RAST.CDS.186 | -
PTPAT: Phosphopantetheine Adenylyltransferase (Ec 2.7.7.3) | ATP + H+ + Pantetheine 4-phosphate => Dephospho-CoA + Diphosphate | cytosol | - | ERR1022477.contigs.RAST.CDS.2054 | -
DPCOAK: Dephospho Coenzyme A Kinase | ATP + Dephospho-CoA => ADP + CoA + H+ | cytosol | 2.7.1.24 | ERR1022477.contigs.RAST.CDS.2185 | -
r0671: (R)-4-Phosphopantothenate:L-Cysteine Ligase Ec:6.3.2.5 | D-4-Phosphopantothenate + CTP + L-cysteine => N-((R)-4-Phosphopantothenoyl)-L-cysteine + CMP + H+ + Diphosphate | cytosol | 6.3.2.5 | ERR1022477.contigs.RAST.CDS.186 | -